NAD(+) biosynthesis in Sodalis praecaptivus

Class: Cofactor biosynthesis. Proteins placed by automatic annotation (unreviewed entries).

Sub-pathway: iminoaspartate from L-aspartate (oxidase route)
Step 1 of 1: L-aspartate oxidase (EC 1.4.3.16). Genes: nadB (Sant_1091, W0HVI7)
  L-aspartate + O2 = iminosuccinate + H2O2 [RHEA:25876]

Sub-pathway: nicotinate D-ribonucleotide from nicotinate
Step 1 of 1: nicotinate phosphoribosyltransferase (EC 6.3.4.21). Genes: pncB (Sant_2611, W0HV38)
  5-phospho-alpha-D-ribose 1-diphosphate + nicotinate + ATP + H2O = nicotinate beta-D-ribonucleotide + ADP + phosphate + diphosphate [RHEA:36163]

Sub-pathway: deamido-NAD(+) from nicotinate D-ribonucleotide
Step 1 of 1: nicotinate-nucleotide adenylyltransferase (EC 2.7.7.18). Genes: nadD (Sant_2822, W0HZ87)
  nicotinate beta-D-ribonucleotide + ATP + H(+) = deamido-NAD(+) + diphosphate [RHEA:22860]

Sub-pathway: NAD(+) from deamido-NAD(+) (ammonia route)
Step 1 of 1: NAD(+) synthase (EC 6.3.1.5). Genes: nadE (Sant_2100, W0HYC3)
  deamido-NAD(+) + NH4(+) + ATP = AMP + diphosphate + NAD(+) + H(+) [RHEA:21188]

Sub-pathway: quinolinate from iminoaspartate
Step 1 of 1: quinolinate synthase (EC 2.5.1.72). Genes: nadA (Sant_2754, W0HZ34)
  iminosuccinate + dihydroxyacetone phosphate = quinolinate + phosphate + 2 H2O + H(+) [RHEA:25888]

Not placed at a step:
Other members. Genes: nadC (Sant_3335, W0I0K1)
